Organism: Populus alba x Populus glandulosa

Ligands in cell-cell communication lists:
Pag.A08G001710.7.v3.1: listed by PlantPhoneDB; from orthologs
Pag.A08G001710.8.v3.1: listed by PlantPhoneDB; from orthologs
Pag.B08G001616.7.v3.1: listed by PlantPhoneDB; from orthologs
Pag.B08G001616.8.v3.1: listed by PlantPhoneDB; from orthologs

Receptor: Pag.B16G000378.1.v3.1